CDP-diacylglycerol biosynthesis in Hansenula anomala

Class: Phospholipid metabolism. Proteins placed by automatic annotation (unreviewed entries).

Sub-pathway: CDP-diacylglycerol from sn-glycerol 3-phosphate
Step 3 of 3: phosphatidate cytidylyltransferase (EC 2.7.7.41). Genes: WICANDRAFT_34307 (A0A1E3NYC4)
  a 1,2-diacyl-sn-glycero-3-phosphate + CTP + H(+) = a CDP-1,2-diacyl-sn-glycerol + diphosphate [RHEA:16229]

Not placed at a step:
Other members. Genes: WICANDRAFT_29524 (A0A1E3P7V8)
